Pathway: Ascorbate and aldarate metabolism - Arachis hypogaea (peanut)
KEGG pathway ahf00053
Organism: Arachis hypogaea (peanut) (Eukaryotes > Plants > Eudicots > Pea family)
Genes are placed on KEGG's reference pathway by orthology. The organism may not use every step.
Class: Metabolism > Carbohydrate metabolism

## Ascorbate biosynthesis, plants, fructose-6P => ascorbate (module M00114, complete in this genome)
1) D-Fructose 6-phosphate => D-Mannose 6-phosphate. D-Mannose 6-phosphate <=> D-Fructose 6-phosphate (R00772, EC 5.3.1.8). Catalysed by mannose-6-phosphate isomerase: 112744962, 112798248.
2) D-Mannose 6-phosphate <=> D-Mannose 1-phosphate (R01818, EC 5.4.2.8). Catalysed by phosphomannomutase: 112737688, 112744052, 112789814, 112797409.
3) D-Mannose 1-phosphate => GDP-mannose. GTP + D-Mannose 1-phosphate <=> Diphosphate + GDP-mannose (R00885, EC 2.7.7.13). Catalysed by mannose-1-phosphate guanylyltransferase: 112702472, 112733628, 112750671, 112750713, 112762535, 112791580, 112802547, 112802578.
4) GDP-mannose <=> GDP-L-galactose (R00889, EC 5.1.3.18). Catalysed by GDP-D-mannose 3', 5'-epimerase: 112695425, 112758272.
5) GDP-L-galactose => beta-L-Galactose 1-phosphate. GDP-L-galactose + D-Mannose 1-phosphate <=> beta-L-Galactose 1-phosphate + GDP-mannose (R07678, EC 2.7.7.69). Catalysed by GDP-L-galactose phosphorylase: 112790099, 112733694, 112791627, 112701936, 112720253, 112766070.
6) beta-L-Galactose 1-phosphate => L-Galactose. beta-L-Galactose 1-phosphate + H2O <=> L-Galactose + Orthophosphate (R07674, EC 3.1.3.93). Catalysed by inositol-phosphate phosphatase / L-galactose 1-phosphate phosphatase: 112796012, 112722831, 112741308, 112706277; inositol-phosphate phosphatase / L-galactose 1-phosphate phosphatase / histidinol-phosphatase: 112771437, 112703118, 112703639, 112765607.
7) L-Galactose => L-Galactono-1,4-lactone. L-Galactose + NAD+ <=> L-Galactono-1,4-lactone + NADH + H+ (R07675, EC 1.1.1.316). Catalysed by L-galactose dehydrogenase: 112728671, 112791338.
8) L-Galactono-1,4-lactone => Ascorbate. L-Galactono-1,4-lactone + 2 Ferricytochrome c <=> Ascorbate + 2 Ferrocytochrome c + 2 H+ (R00640, EC 1.3.2.3). Catalysed by L-galactono-1,4-lactone dehydrogenase: 112745243, 112727599.

## UDP-GlcA biosynthesis, myo-inositol => GlcA => UDP-GlcA (module M00994, complete in this genome)
1) myo-Inositol => D-Glucuronate. myo-Inositol + Oxygen <=> D-Glucuronate + H2O (R01184, EC 1.13.99.1). Catalysed by inositol oxygenase: 112709988, 112732338, 112732601, 112711190, 112711194, 112790684, 112751307, 112751309, 112701562, 112776910, 112778657, 112778658, 112778660, 112738032, 112779482, 112704118, 112763142, 112802046, 112802047, 112765725.
2) D-Glucuronate <=> D-Glucuronate 1-phosphate. ATP + D-Glucuronate <=> ADP + D-Glucuronate 1-phosphate (R01476, EC 2.7.1.43). Catalysed by glucuronokinase: 112751435, 112723889, 112801916.
3) D-Glucuronate 1-phosphate => UDP-glucuronate. UTP + D-Glucuronate 1-phosphate <=> Diphosphate + UDP-glucuronate (R01381, EC 2.7.7.64). Catalysed by UDP-sugar pyrophosphorylase: 114927234, 112706017, 112764737.

## UDP-GlcA/GalA biosynthesis, UDP-Glc => UDP-GlcA => UDP-GalA (module M00999, complete in this genome)
1) UDP-glucose => UDP-glucuronate. UDP-glucose + H2O + 2 NAD+ <=> UDP-glucuronate + 2 NADH + 2 H+ (R00286, EC 1.1.1.22). Catalysed by UDPglucose 6-dehydrogenase: 112709782, 112734145, 112750255, 112791983, 112716472, 112797843, 112722570, 112782724, 112801640, 112744548.
2) UDP-glucuronate <=> UDP-D-galacturonate (R01385, EC 5.1.3.6). Catalysed by UDP-glucuronate 4-epimerase: 112789476, 112803764, 112805869, 112749593, 112792646, 112752793, 112699270, 112795687, 112736244, 112755260, 112737402, 112721876, 112723482, 112740990, 112800884, 112728252.

## Further reactions
D-Glucuronate <=> L-Gulonate. L-Gulonate + NADP+ <=> D-Glucuronate + NADPH + H+ (R01481, EC 1.1.1.2). Catalysed by alcohol dehydrogenase (NADP+): 112748273, 112748305, 112748321, 112748327, 112748336, 112697292, 112755192, 112796908, 112796910, 112743521, 112743522, 112743524, 112727795, 112727799, 112727801, 112727802.
L-Gulono-1,4-lactone => L-xylo-Hexulonolactone. L-Gulono-1,4-lactone + Oxygen <=> L-xylo-Hexulonolactone + Hydrogen peroxide (R03184, EC 1.1.3.8). Catalysed by L-gulonolactone oxidase: 112695261, 112734285, 112754172, 112755425, 112755430, 112755578, 112755579, 112726583.
D-Glucuronolactone <=> D-Glucarate. D-Glucuronolactone + NAD+ + 2 H2O <=> D-Glucarate + NADH + H+ (R02957, EC 1.2.1.3). Catalysed by aldehyde dehydrogenase (NAD+): 112788835, 112802492, 112770600, 112789616, 112733037, 112748899, 112695582, 112733931, 112791071, 112750770, 112791810, 112773076, 112773183, 112717712, 112736727, 112720319, 112722365, 112705758, 112706053, 112706654, 112764215, 112765057, 112707970; aldehyde dehydrogenase family 7 member A1: 112790524, 112738351.
2,5-Dioxopentanoate <=> 2-Oxoglutarate. 2,5-Dioxopentanoate + NADP+ + H2O <=> 2-Oxoglutarate + NADPH + H+ (R00264, EC 1.2.1.3). Catalysed by aldehyde dehydrogenase (NAD+): 112788835, 112802492, 112770600, 112789616, 112733037, 112748899, 112695582, 112733931, 112791071, 112750770, 112791810, 112773076, 112773183, 112717712, 112736727, 112720319, 112722365, 112705758, 112706053, 112706654, 112764215, 112765057, 112707970.
Ascorbate => Dehydroascorbate. Oxygen + 2 Ascorbate <=> 2 Dehydroascorbate + 2 H2O (R00068, EC 1.10.3.3). Catalysed by L-ascorbate oxidase: 112789707, 112734156, 112734158, 112734159, 112791994, 112791995, 112791996, 112795565, 112796630, 112796633, 112796634, 112702168, 112720309, 112740846, 112741915, 112741916, 112741917, 112764247.
Dehydroascorbate <=> Ascorbate. Dehydroascorbate + 2 Glutathione <=> Glutathione disulfide + Ascorbate (R01108, EC 1.8.5.1). Catalysed by glutathione dehydrogenase/transferase: 112770022, 112733706, 112712312, 112791636, 112795103, 112776849.
Monodehydroascorbate => Ascorbate. NAD+ + 2 Ascorbate <=> NADH + 2 Monodehydroascorbate + H+ (R00095, EC 1.6.5.4). Catalysed by monodehydroascorbate reductase (NADH): 112728860, 112732608, 112790853, 112696669, 112697310, 112754484, 112755216, 112797562, 112758770, 112744255.
Ascorbate => Dehydroascorbate. Ascorbate + 2 Ferricytochrome c <=> Dehydroascorbate + 2 Ferrocytochrome c + 2 H+ (R07679, EC 1.3.2.3). Catalysed by L-galactono-1,4-lactone dehydrogenase: 112745243, 112727599.
Ascorbate => Monodehydroascorbate. 2 Ascorbate + Hydrogen peroxide <=> 2 Monodehydroascorbate + 2 H2O (R09540, EC 1.11.1.11). Catalysed by L-ascorbate peroxidase: 112786625, 112708373, 112789081, 112747725, 112771587, 112772858, 112736565, 112737011, 112706052, 112800332, 112764605, 112707898.
GDP-mannose <=> GDP-L-gulose (R07672, EC 5.1.3.18). Catalysed by GDP-D-mannose 3', 5'-epimerase: 112695425, 112758272.
GDP-L-gulose <=> GDP-L-galactose (R07673, EC 5.1.3.-). Catalysed by GDP-D-mannose 3', 5'-epimerase: 112695425, 112758272.

## Compounds on the reference map, across all species
Pyruvate; 2-Oxoglutarate; UDP-glucose; Ascorbate; GDP-mannose; myo-Inositol; UDP-glucuronate; D-Glucuronate; D-Arabinose; D-Xylulose 5-phosphate; L-Arabinose; D-Galacturonate; 2,5-Dioxopentanoate; L-Arabinonate; D-Tagaturonate; UDP-D-galacturonate; 3-Dehydro-L-gulonate; D-Arabinono-1,4-lactone; 5-Dehydro-4-deoxy-D-glucarate; 2-Dehydro-3-deoxy-L-arabinonate; L-Gulonate; D-Glucarate; D-Arabinonate; D-Galactarate; L-Gulono-1,4-lactone; Monodehydroascorbate; L-Ribulose 5-phosphate; L-Arabinono-1,4-lactone; L-Galactono-1,4-lactone; 2-Hydroxy-3-oxopropanoate; Threonate; L-Galactose; GDP-L-galactose; D-Glucuronolactone; beta-D-Glucuronoside; 3-Dehydro-L-threonate; L-xylo-Hexulonolactone; L-Xylulose 5-phosphate; 2-Dehydro-3-deoxy-D-xylonate; 2-Dehydro-3-deoxy-D-glucarate; 1-Phospho-alpha-D-galacturonate; (4R,5S)-4,5,6-Trihydroxy-2,3-dioxohexanoate; D-Glucuronate 1-phosphate; L-Xylonate; L-Lyxonate; Dehydroascorbate; Dehydro-D-arabinono-1,4-lactone; 3-Dehydro-L-gulonate 6-phosphate; L-Gulose; L-Gulose 1-phosphate; GDP-L-gulose; beta-L-Galactose 1-phosphate; L-Galactonate; L-Ascorbate 6-phosphate; D-Galactaro-1,5-lactone; D-Galactaro-1,4-lactone; L-Galactono-1,5-lactone

## Modules complete in this genome
Ascorbate biosynthesis, plants, fructose-6P => ascorbate (M00114)
UDP-GlcA/GalA biosynthesis, UDP-Glc => UDP-GlcA => UDP-GalA (M00999)
UDP-GlcA biosynthesis, myo-inositol => GlcA => UDP-GlcA (M00994)

## Related pathways
Citrate cycle (TCA cycle); Pentose and glucuronate interconversions; Fructose and mannose metabolism; Amino sugar and nucleotide sugar metabolism; Glyoxylate and dicarboxylate metabolism
